Exopolysaccharide biosynthesis - Richelia sinica
KEGG pathway rsin00543
Organism: Richelia sinica (Prokaryotes > Bacteria > Cyanobacteriota > Richelia)
The steps and any description are KEGG's general ones. This genome's genes are matched to them by orthology.
Only part of this genome's gene assignments is listed here.
Class: Metabolism > Glycan biosynthesis and metabolism

Genes
B6N60_03914: serine acetyltransferase [K00640; EC 2.3.1.30]
B6N60_04437: serine acetyltransferase [K00640; EC 2.3.1.30]
B6N60_02828: glycosyl transferase, family 4, conserved region [K02851; EC 2.7.8.33, 2.7.8.35]
